Organism: Drosophila melanogaster

Inferred computationally, by protein orthology, from the curated human pathway; names of forms and residue numbers follow that pathway's proteins.

Steps, following the curated links (steps without a link are placed after those that make their inputs):

(1) CYTH proteins bind ARF1:GTP
Reaction: step(1-398) [cytosol] + ARF1:GTP [Golgi membrane] → ARF1:GTP:CYTH1,2,3,4 [Golgi membrane]
Where:
  ARF1:GTP = complex of ARF1, GTP
  ARF1:GTP:CYTH1,2,3,4 = complex of step(1-400), ARF1:GTP
References, PMID: 9707577, 9476900, 9653114, 23940353, 9510256, 10652308, 8945478
Followed by: step 2

(2) CYTH proteins stimulate ARF1 GTPase activity
Reaction: ARF1:GTP:CYTH1,2,3,4 → ARF1:GDP:CYTH1,2,3,4
Location: Golgi membrane
Catalyst: ARF1:GTP:CYTH1,2,3,4, GTPase activity (active unit: ARF1) (EC 3.6.5.-)
Where:
  ARF1:GDP:CYTH1,2,3,4 = complex of Arf1-GDP, step(1-400)
  Arf1-GDP = complex of ARF1, GDP
References, PMID: 9707577, 10652516, 18451304

(3) The COG complex binds RABs at the Golgi membrane
Reaction: other COG-interacting RABs + COG complex → COG complex:RABs
Location: Golgi membrane
Where:
  other COG-interacting RABs = any of RAB30:GTP, RAB36:GTP, RAB39A:GTP, RAB41:GTP
  RAB30:GTP = complex of RAB30, GTP
  RAB36:GTP = complex of RabX5(1-267), GTP
  RAB39A:GTP = complex of GTP, Rab39
  RAB41:GTP = complex of GTP, RAB41 (Rab6)
  COG complex = complex of COG7, COG4, COG6, COG2, COG1, fws, COG8, COG3
  COG complex:RABs = complex of other COG-interacting RABs, COG complex
References, PMID: 18256213, 23936529, 22188167, 23239882, 23839779, 25708460

(4) ARF1:GTP binds Golgin TRIP11
Reaction: TRIP11:cargo [transport vesicle] + ARF1:GTP [Golgi membrane] → ARF1:GTP:TRIP11:cargo [Golgi membrane]
Where:
  TRIP11:cargo = complex of Gmap, cargo requiring TRIP11 for tethering
  cargo requiring TRIP11 for tethering = any of Homologues of ALPP
  Homologues of ALPP = any of ALPP (Alp1), ALPP (Alp4), ALPP (Alp6), ALPP (Alp5), ALPP (Alp13), ALPP (phu), ALPP (Alp12), ALPP (Alp10), ALPP (Alp9), ALPP (Alp11), ALPP (Alp8), ALPP (Alp2), ALPP (Alp7)
  ARF1:GTP:TRIP11:cargo = complex of TRIP11:cargo, ARF1:GTP
References, PMID: 15504911, 10189370, 18451304, 19715559, 12383348

(5) NSF and SNAPs bind the cis-SNARE at the Golgi
Reaction: NSF hexamer [cytosol] + 3 SNAPs [cytosol] + STX:PalmC-YKT6:BET1L:GOSR1 [Golgi membrane] → STX5:PalmC-YKT6:BET1L:GOSR1:NSF hexamer:3xSNAPs [Golgi membrane]
Where:
  NSF hexamer = complex of 6 NSF (Nsf2)
  SNAPs = any of alphaSnap, gammaSnap1
  STX:PalmC-YKT6:BET1L:GOSR1 = complex of STX5:PalmC-YKT6:BET1L, Gos28
  STX5:PalmC-YKT6:BET1L = complex of Syx5, Ghost homologue of BET1L, PalmC-YKT6
  PalmC-YKT6: with S-palmitoyl-L-cysteine at 194
  STX5:PalmC-YKT6:BET1L:GOSR1:NSF hexamer:3xSNAPs = complex of NSF hexamer, 3 SNAPs, STX:PalmC-YKT6:BET1L:GOSR1
References, PMID: 24119662, 19164740

(6) The COG tethering complex interacts with numerous SNAREs at the Golgi membrane
Reaction: COG complex + other COG interacting snares → COG complex:Golgi snares
Location: Golgi membrane
Where:
  other COG interacting snares = any of SNAP29, Syx16, Syx5, Syx6(2-255), Membrin, Gos28, VTI1A, VPS45
  COG complex:Golgi snares = complex of COG complex, other COG interacting snares
References, PMID: 18086915, 19536132, 21807881, 15728195, 23378023, 23839779, 12011112, 23462996

Participating genes (40): Alp1, Alp10, Alp11, Alp12, Alp13, Alp2, Alp4, Alp5, Alp6, Alp7, Alp8, Alp9, Arf1, Cog1, Cog2, Cog3, Cog4, Cog6, Cog7, Cog8, Gmap, Gos28, Membrin, Nsf2, Rab30, Rab39, Rab6, RabX5, Snap29, Syx16, Syx5, Syx6, Vps45, Vti1a, Ykt6, alphaSnap, fws, gammaSnap1, phu, step

Name of the pathway: Intra-Golgi traffic
Reactome R-DME-6811438

Parent pathway: Intra-Golgi and retrograde Golgi-to-ER traffic

References, PMID: 23846822, 22581368, 21436057, 25343031, 23881164, 22013193, 23732476, 23839779, 25708460